Lipopolysaccharide biosynthesis in Hoylesella saccharolytica F0055

Class: Bacterial outer membrane biogenesis. Proteins placed by automatic annotation (unreviewed entries).

Member: 3-deoxy-8-phosphooctulonate synthase (EC 2.5.1.55). Genes: HMPREF9151_00486 (L1NIH3)
  D-arabinose 5-phosphate + phosphoenolpyruvate + H2O = 3-deoxy-alpha-D-manno-2-octulosonate-8-phosphate + phosphate [RHEA:14053]
